Methylglyoxal degradation in Roseovarius mucosus

Class: Secondary metabolite metabolism. Proteins placed by automatic annotation (unreviewed entries).

Sub-pathway: (R)-lactate from methylglyoxal
Step 2 of 2: hydroxyacylglutathione hydrolase (EC 3.1.2.6). Genes: gloB (ROSMUCSMR3_01227, A0A1V0RLW0)
  an S-(2-hydroxyacyl)glutathione + H2O = a 2-hydroxy carboxylate + glutathione + H(+) [RHEA:21864]
